Organism: Zea mays
Source: MapMan bin assignment (MapMan store resource 537)

Genes assigned to this bin (2):
- grmzm5g874448
- ndhA (NADH dehydrogenase subunit 1)

MapMan bin: Photosynthesis > photophosphorylation > chlororespiration > NADH dehydrogenase-like (NDH) complex > membrane subcomplex M > component NdhA
Identifier: 1.1.8.1.1.1
Parent bin: Photosynthesis > photophosphorylation > chlororespiration > NADH dehydrogenase-like (NDH) complex > membrane subcomplex M
